Dimethylallyl diphosphate biosynthesis in Cryobacterium algoritolerans

Class: Isoprenoid biosynthesis. Proteins placed by automatic annotation (unreviewed entries).

Sub-pathway: dimethylallyl diphosphate from (2E)-4-hydroxy-3-methylbutenyl diphosphate
Step 1 of 1: 4-hydroxy-3-methylbut-2-enyl diphosphate reductase (EC 1.17.7.4). Genes: ispH (E3O19_10355, A0A4R8WUG7)
  isopentenyl diphosphate + 2 oxidized [2Fe-2S]-[ferredoxin] + H2O = (2E)-4-hydroxy-3-methylbut-2-enyl diphosphate + 2 reduced [2Fe-2S]-[ferredoxin] + 2 H(+) [RHEA:24488]
  dimethylallyl diphosphate + 2 oxidized [2Fe-2S]-[ferredoxin] + H2O = (2E)-4-hydroxy-3-methylbut-2-enyl diphosphate + 2 reduced [2Fe-2S]-[ferredoxin] + 2 H(+) [RHEA:24825]

Sub-pathway: dimethylallyl diphosphate from isopentenyl diphosphate
Step 1 of 1: isopentenyl-diphosphate Delta-isomerase (EC 5.3.3.2). Genes: idi (E3O19_14720, A0A4R8WJL5)
  isopentenyl diphosphate = dimethylallyl diphosphate [RHEA:23284]
